# FANhyb_rscf00000106.1.g00008.1 targets

Organism: Fragaria x ananassa
Source: PlantRegMap
Method: promoter scan with the factor's binding motif, no further support

Genes with the motif in their promoter (273):
FANhyb_icon00010433_a.1.g00001.1, FANhyb_rscf00002704.1.g00002.1, FANhyb_icon00001659_a.1.g00001.1, FANhyb_icon00036477_a.1.g00001.1, FANhyb_rscf00003090.1.g00001.1, FANhyb_rscf00005637.1.g00001.1, FANhyb_rscf00001801.1.g00001.1, FANhyb_rscf00000586.1.g00004.1, FANhyb_rscf00004501.1.g00001.1, FANhyb_rscf00004483.1.g00001.1, FANhyb_rscf00000937.1.g00002.1, FANhyb_rscf00000561.1.g00007.1, FANhyb_icon00002131_a.1.g00001.1, FANhyb_rscf00002118.1.g00001.1, FANhyb_rscf00001955.1.g00001.1, FANhyb_rscf00000092.1.g00007.1, FANhyb_rscf00004375.1.g00001.1, FANhyb_icon00031524_a.1.g00001.1, FANhyb_rscf00004501.1.g00002.1, FANhyb_rscf00000524.1.g00008.1, FANhyb_rscf00000003.1.g00007.1, FANhyb_icon00034468_a.1.g00001.1, FANhyb_icon00003196_a.1.g00001.1, FANhyb_rscf00000956.1.g00005.1, FANhyb_rscf00000240.1.g00002.1,
FANhyb_rscf00003133.1.g00001.1, FANhyb_rscf00006532.1.g00001.1, FANhyb_rscf00007155.1.g00001.1, FANhyb_icon20211909_s.1.g00001.1, FANhyb_icon00030874_a.1.g00001.1, FANhyb_rscf00000309.1.g00007.1, FANhyb_rscf00000709.1.g00007.1, FANhyb_rscf00007405.1.g00001.1, FANhyb_rscf00005505.1.g00001.1, FANhyb_rscf00000252.1.g00005.1, FANhyb_rscf00000096.1.g00020.1, FANhyb_rscf00000937.1.g00001.1, FANhyb_rscf00004645.1.g00001.1, FANhyb_icon00043487_a.1.g00001.1, FANhyb_rscf00000809.1.g00008.1, FANhyb_rscf00000183.1.g00003.1, FANhyb_icon00001078_a.1.g00001.1, FANhyb_rscf00000055.1.g00003.1, FANhyb_rscf00006793.1.g00001.1, FANhyb_icon00021477_a.1.g00001.1, FANhyb_rscf00000416.1.g00006.1, FANhyb_icon00036113_a.1.g00001.1, FANhyb_rscf00004137.1.g00001.1, FANhyb_rscf00000631.1.g00001.1, FANhyb_rscf00007473.1.g00001.1,
FANhyb_rscf00001517.1.g00003.1, FANhyb_rscf00003151.1.g00002.1, FANhyb_rscf00000428.1.g00010.1, FANhyb_rscf00001464.1.g00001.1, FANhyb_icon00022132_a.1.g00001.1, FANhyb_rscf00002267.1.g00002.1, FANhyb_rscf00000122.1.g00002.1, FANhyb_icon00019829_a.1.g00001.1, FANhyb_rscf00002601.1.g00001.1, FANhyb_rscf00000004.1.g00006.1, FANhyb_rscf00000275.1.g00011.1, FANhyb_rscf00000800.1.g00007.1, FANhyb_rscf00000260.1.g00008.1, FANhyb_rscf00006050.1.g00001.1, FANhyb_rscf00000713.1.g00006.1, FANhyb_icon00001362_a.1.g00001.1, FANhyb_icon19703515_s.1.g00001.1, FANhyb_icon00006804_a.1.g00001.1, FANhyb_icon00051524_a.1.g00001.1, FANhyb_rscf00000371.1.g00002.1, FANhyb_icon00040129_a.1.g00001.1, FANhyb_rscf00007558.1.g00001.1, FANhyb_rscf00000257.1.g00001.1, FANhyb_rscf00001090.1.g00004.1, FANhyb_rscf00001014.1.g00003.1,
FANhyb_rscf00000439.1.g00001.1, FANhyb_rscf00006462.1.g00001.1, FANhyb_icon00013560_a.1.g00001.1, FANhyb_rscf00000129.1.g00012.1, FANhyb_rscf00004566.1.g00001.1, FANhyb_rscf00000252.1.g00004.1, FANhyb_icon00047904_a.1.g00001.1, FANhyb_icon00007372_a.1.g00001.1, FANhyb_rscf00002704.1.g00001.1, FANhyb_rscf00000666.1.g00003.1, FANhyb_icon00007100_a.1.g00001.1, FANhyb_rscf00001861.1.g00002.1, FANhyb_rscf00001006.1.g00003.1, FANhyb_rscf00000563.1.g00006.1, FANhyb_rscf00000188.1.g00006.1, FANhyb_rscf00000063.1.g00003.1, FANhyb_rscf00000514.1.g00005.1, FANhyb_icon00006136_a.1.g00001.1, FANhyb_rscf00000063.1.g00004.1, FANhyb_icon20522629_s.1.g00001.1, FANhyb_rscf00007285.1.g00001.1, FANhyb_rscf00001802.1.g00001.1, FANhyb_icon00011703_a.1.g00001.1, FANhyb_rscf00005503.1.g00001.1, FANhyb_rscf00007526.1.g00001.1,
FANhyb_rscf00000709.1.g00004.1, FANhyb_rscf00000515.1.g00003.1, FANhyb_rscf00000563.1.g00005.1, FANhyb_rscf00000715.1.g00002.1, FANhyb_rscf00003990.1.g00001.1, FANhyb_rscf00000709.1.g00006.1, FANhyb_icon17850707_s.1.g00001.1, FANhyb_icon00000344_a.1.g00001.1, FANhyb_icon20632114_s.1.g00001.1, FANhyb_rscf00002544.1.g00001.1, FANhyb_rscf00000359.1.g00010.1, FANhyb_rscf00004515.1.g00001.1, FANhyb_rscf00000095.1.g00021.1, FANhyb_rscf00000033.1.g00021.1, FANhyb_icon00033626_a.1.g00001.1, FANhyb_rscf00006320.1.g00001.1, FANhyb_rscf00000049.1.g00006.1, FANhyb_icon00019686_a.1.g00001.1, FANhyb_rscf00000193.1.g00002.1, FANhyb_icon19375855_s.1.g00001.1, FANhyb_rscf00001181.1.g00001.1, FANhyb_icon20298171_s.1.g00001.1, FANhyb_rscf00004092.1.g00001.1, FANhyb_rscf00000283.1.g00006.1, FANhyb_rscf00000706.1.g00004.1,
FANhyb_rscf00000283.1.g00007.1, FANhyb_icon20368677_s.1.g00001.1, FANhyb_rscf00001069.1.g00004.1, FANhyb_rscf00002712.1.g00002.1, FANhyb_rscf00000022.1.g00009.1, FANhyb_rscf00000498.1.g00005.1, FANhyb_icon00020907_a.1.g00001.1, FANhyb_rscf00004437.1.g00002.1, FANhyb_icon20349401_s.1.g00001.1, FANhyb_rscf00000980.1.g00001.1, FANhyb_rscf00003133.1.g00002.1, FANhyb_rscf00001354.1.g00001.1, FANhyb_icon00022488_a.1.g00001.1, FANhyb_icon20312477_s.1.g00001.1, FANhyb_rscf00000026.1.g00031.1, FANhyb_rscf00003468.1.g00001.1, FANhyb_rscf00000139.1.g00016.1, FANhyb_rscf00002042.1.g00001.1, FANhyb_icon17390086_s.1.g00001.1, FANhyb_rscf00004945.1.g00001.1, FANhyb_rscf00000033.1.g00022.1, FANhyb_rscf00004886.1.g00001.1, FANhyb_icon00004505_a.1.g00001.1, FANhyb_rscf00000957.1.g00005.1, FANhyb_rscf00000017.1.g00002.1,
FANhyb_rscf00000451.1.g00002.1, FANhyb_rscf00000040.1.g00031.1, FANhyb_rscf00002478.1.g00001.1, FANhyb_icon00003952_a.1.g00001.1, FANhyb_icon00001419_a.1.g00002.1, FANhyb_rscf00000862.1.g00001.1, FANhyb_rscf00000011.1.g00037.1, FANhyb_rscf00000350.1.g00006.1, FANhyb_rscf00000187.1.g00009.1, FANhyb_rscf00000321.1.g00007.1, FANhyb_icon00002638_a.1.g00001.1, FANhyb_rscf00005740.1.g00001.1, FANhyb_icon00018474_a.1.g00001.1, FANhyb_icon20466865_s.1.g00001.1, FANhyb_rscf00000363.1.g00011.1, FANhyb_rscf00000038.1.g00006.1, FANhyb_rscf00000031.1.g00025.1, FANhyb_icon00049276_a.1.g00001.1, FANhyb_rscf00005746.1.g00001.1, FANhyb_rscf00001238.1.g00003.1, FANhyb_icon00003334_a.1.g00001.1, FANhyb_rscf00000918.1.g00007.1, FANhyb_rscf00000430.1.g00006.1, FANhyb_rscf00001945.1.g00002.1, FANhyb_icon00002058_a.1.g00001.1,
FANhyb_rscf00001852.1.g00001.1, FANhyb_icon00016755_a.1.g00001.1, FANhyb_rscf00000036.1.g00028.1, FANhyb_rscf00000795.1.g00007.1, FANhyb_rscf00002717.1.g00002.1, FANhyb_rscf00000660.1.g00007.1, FANhyb_icon18188685_s.1.g00001.1, FANhyb_rscf00000236.1.g00009.1, FANhyb_rscf00000333.1.g00009.1, FANhyb_rscf00001356.1.g00001.1, FANhyb_rscf00000583.1.g00004.1, FANhyb_rscf00007097.1.g00001.1, FANhyb_rscf00000144.1.g00010.1, FANhyb_rscf00000089.1.g00006.1, FANhyb_rscf00000845.1.g00002.1, FANhyb_rscf00000748.1.g00002.1, FANhyb_rscf00000178.1.g00013.1, FANhyb_rscf00000478.1.g00008.1, FANhyb_rscf00000022.1.g00018.1, FANhyb_icon00000099_a.1.g00001.1, FANhyb_rscf00001302.1.g00003.1, FANhyb_icon00004346_a.1.g00001.1, FANhyb_rscf00004839.1.g00001.1, FANhyb_rscf00000058.1.g00018.1, FANhyb_rscf00003766.1.g00001.1,
FANhyb_icon00005025_a.1.g00001.1, FANhyb_rscf00004764.1.g00001.1, FANhyb_rscf00004036.1.g00001.1, FANhyb_icon00004765_a.1.g00001.1, FANhyb_icon00025262_a.1.g00001.1, FANhyb_rscf00000849.1.g00005.1, FANhyb_rscf00000666.1.g00007.1, FANhyb_rscf00000011.1.g00031.1, FANhyb_icon00011557_a.1.g00001.1, FANhyb_rscf00000418.1.g00012.1, FANhyb_rscf00001431.1.g00001.1, FANhyb_rscf00000169.1.g00014.1, FANhyb_icon00038668_a.1.g00001.1, FANhyb_rscf00000201.1.g00006.1, FANhyb_rscf00000497.1.g00004.1, FANhyb_icon00000733_a.1.g00001.1, FANhyb_rscf00000800.1.g00008.1, FANhyb_rscf00001023.1.g00002.1, FANhyb_rscf00002898.1.g00001.1, FANhyb_rscf00006416.1.g00001.1, FANhyb_rscf00004593.1.g00001.1, FANhyb_icon00003161_a.1.g00001.1, FANhyb_rscf00007482.1.g00001.1, FANhyb_rscf00000113.1.g00018.1, FANhyb_rscf00003809.1.g00001.1,
FANhyb_rscf00001861.1.g00001.1, FANhyb_icon00016131_a.1.g00001.1, FANhyb_rscf00004529.1.g00001.1, FANhyb_rscf00000509.1.g00008.1, FANhyb_rscf00000492.1.g00003.1, FANhyb_rscf00000081.1.g00022.1, FANhyb_rscf00000092.1.g00009.1, FANhyb_rscf00006459.1.g00001.1, FANhyb_rscf00005024.1.g00001.1, FANhyb_icon00009897_a.1.g00001.1, FANhyb_rscf00000043.1.g00010.1, FANhyb_icon00012722_a.1.g00001.1, FANhyb_icon18823673_o.1.g00001.1, FANhyb_icon00006042_a.1.g00001.1, FANhyb_rscf00000230.1.g00004.1, FANhyb_rscf00000627.1.g00001.1, FANhyb_icon00009343_a.1.g00001.1, FANhyb_rscf00000261.1.g00004.1, FANhyb_rscf00001445.1.g00002.1, FANhyb_rscf00000509.1.g00007.1, FANhyb_rscf00000331.1.g00001.1, FANhyb_icon00034752_a.1.g00001.1, FANhyb_rscf00000615.1.g00005.1, FANhyb_rscf00001517.1.g00004.1, FANhyb_rscf00003639.1.g00001.1,
FANhyb_rscf00001223.1.g00002.1, FANhyb_rscf00000002.1.g00049.1, FANhyb_rscf00001445.1.g00003.1, FANhyb_rscf00000035.1.g00005.1, FANhyb_rscf00000173.1.g00001.1, FANhyb_icon00005897_a.1.g00001.1, FANhyb_icon19497657_s.1.g00001.1, FANhyb_rscf00001023.1.g00004.1, FANhyb_rscf00001893.1.g00001.1, FANhyb_rscf00000523.1.g00009.1, FANhyb_rscf00000080.1.g00022.1, FANhyb_icon00007644_a.1.g00001.1, FANhyb_rscf00002359.1.g00003.1, FANhyb_rscf00000736.1.g00006.1, FANhyb_rscf00000113.1.g00021.1, FANhyb_rscf00001567.1.g00001.1, FANhyb_rscf00002320.1.g00003.1, FANhyb_icon18771023_s.1.g00001.1, FANhyb_iscf00179985_s.1.g00001.1, FANhyb_icon00006600_a.1.g00001.1, FANhyb_rscf00000306.1.g00011.1, FANhyb_icon20418869_s.1.g00001.1, FANhyb_rscf00000368.1.g00010.1
